MapMan bin: Phytohormone action > abscisic acid > biosynthesis > neoxanthin biosynthesis cofactor (NXD1)
Species: Gossypium hirsutum
Database: MapMan bin assignment (PLAZA 5.0)
Identifier: 11.1.1.3
Parent bin: Phytohormone action > abscisic acid > biosynthesis

Genes assigned to this bin (2):
- Gohir.D02G175000
- Gohir.A03G152800
